Organism: Paenibacillus oryzisoli. Proteins placed by automatic annotation (unreviewed entries).

Other members. Genes: A8708_20955 (A0A198A4R3), A8708_14950 (A0A198A8V0)

Pathway: nitrate reduction (assimilation) (nitrogen metabolism) in Paenibacillus oryzisoli.
